# Amino acid metabolism > degradation > branched-chain amino acid > valine > methylmalonate-semialdehyde dehydrogenase

Organism: Physcomitrium patens
Source: MapMan bin assignment (PLAZA 5.0)

Genes assigned to this bin (2):
- LOC112274147 (methylmalonate-semialdehyde dehydrogenase [acylating], mitochondrial)
- Pp3s32_560

Identifier: 4.2.7.6.2
Parent bin: Amino acid metabolism > degradation > branched-chain amino acid > valine
